Organism: Amborella trichopoda
Source: MapMan bin assignment (PLAZA 5.0)

Genes assigned to this bin (3):
- ATR0665G177
- ATR0693G446
- ATR1098G099

MapMan bin: Cell wall organisation > cell wall proteins > hydroxyproline-rich glycoprotein activities > arabinogalactan-protein activities > arabinogalactan protein glycosylation > hydroxyproline O-galactosyltransferase (GALT)
Identifier: 21.4.1.1.5.1
Parent bin: Cell wall organisation > cell wall proteins > hydroxyproline-rich glycoprotein activities > arabinogalactan-protein activities > arabinogalactan protein glycosylation
